L-homocysteine biosynthesis in Neotamlana sedimentorum

Class: Amino-acid biosynthesis. Proteins placed by automatic annotation (unreviewed entries).

Sub-pathway: L-homocysteine from S-adenosyl-L-homocysteine
Step 1 of 1: adenosylhomocysteinase (EC 3.13.2.1). Genes: ahcY (PW52_11285, A0A0D7W889)
  S-adenosyl-L-homocysteine + H2O = L-homocysteine + adenosine [RHEA:21708]
